UMP biosynthesis via salvage pathway in Bordetella flabilis

Class: Pyrimidine metabolism. Proteins placed by automatic annotation (unreviewed entries).

Sub-pathway: UMP from uracil
Step 1 of 1: uracil phosphoribosyltransferase (EC 2.4.2.9). Genes: upp (BAU07_21585, A0A193GIX6)
  UMP + diphosphate = 5-phospho-alpha-D-ribose 1-diphosphate + uracil [RHEA:13017]
